# Cell cycle organisation > DNA replication > elongation > DNA-tracking platform > PCNA sliding clamp loader complex

Organism: Malus domestica
Source: MapMan bin assignment (PLAZA 5.0)

Cell cycle organisation > DNA replication > elongation > DNA-tracking platform > PCNA sliding clamp loader complex > component RFC1 (3):
MD02G1244400, MD05G1047200, MD07G1072700

Cell cycle organisation > DNA replication > elongation > DNA-tracking platform > PCNA sliding clamp loader complex > component RFC2 (1):
- MD04G1065200

Cell cycle organisation > DNA replication > elongation > DNA-tracking platform > PCNA sliding clamp loader complex > component RFC3 (3):
MD12G1011300 MD04G1041300 MD04G1041000

Cell cycle organisation > DNA replication > elongation > DNA-tracking platform > PCNA sliding clamp loader complex > component RFC4 (1):
MD15G1344500

Cell cycle organisation > DNA replication > elongation > DNA-tracking platform > PCNA sliding clamp loader complex > component RFC5 (2):
- MD00G1028800
- MD15G1345300

Identifier: 13.2.3.4.2
Parent bin: Cell cycle organisation > DNA replication > elongation > DNA-tracking platform
Child terms with annotated genes: Cell cycle organisation > DNA replication > elongation > DNA-tracking platform > PCNA sliding clamp loader complex > component RFC1 (3); Cell cycle organisation > DNA replication > elongation > DNA-tracking platform > PCNA sliding clamp loader complex > component RFC2 (1); Cell cycle organisation > DNA replication > elongation > DNA-tracking platform > PCNA sliding clamp loader complex > component RFC3 (3); Cell cycle organisation > DNA replication > elongation > DNA-tracking platform > PCNA sliding clamp loader complex > component RFC4 (1); Cell cycle organisation > DNA replication > elongation > DNA-tracking platform > PCNA sliding clamp loader complex > component RFC5 (2)
